# Fluorobenzoate degradation - Acidihalobacter prosperus
KEGG pathway aprs00364
Organism: Acidihalobacter prosperus (Prokaryotes > Bacteria > other Gammaproteobacteria > Acidihalobacter)
Derived from the reference map by orthology, which does not show that the pathway is active here.
Class: Metabolism > Xenobiotics biodegradation and metabolism

[Reactions]
- 5-Fluoromuconolactone => 2-Maleylacetate. 5-Fluoromuconolactone + H2O <=> 2-Maleylacetate + Hydrofluoric acid (R08120, EC 3.1.1.45). Catalysed by carboxymethylenebutenolidase: BI364_06620.
- 4-Fluoromuconolactone => 2-Maleylacetate. 4-Fluoromuconolactone + H2O <=> 2-Maleylacetate + Hydrofluoric acid (R08121, EC 3.1.1.45). Catalysed by carboxymethylenebutenolidase: BI364_06620.
